Organism: Streptomyces thermolilacinus SPC6. Proteins placed by automatic annotation (unreviewed entries).

Member: 3-hydroxyacyl-CoA dehydrogenase (EC 1.1.1.35). Genes: J116_002745 (A0A1D3DMI4), J116_004615 (A0A1D3DNF6)
  a (3S)-3-hydroxyacyl-CoA + NAD(+) = a 3-oxoacyl-CoA + NADH + H(+) [RHEA:22432]

Pathway: fatty acid beta-oxidation (lipid metabolism) in Streptomyces thermolilacinus SPC6.
